Organism: Salicibibacter halophilus. Proteins placed by automatic annotation (unreviewed entries).

Sub-pathway: protein N(6)-(lipoyl)lysine from lipoate
Step 1 of 2: lipoate--protein ligase (EC 6.3.1.20). Genes: EPH95_17290 (A0A514LLH5)
  L-lysyl-[lipoyl-carrier protein] + (R)-lipoate + ATP = N(6)-[(R)-lipoyl]-L-lysyl-[lipoyl-carrier protein] + AMP + diphosphate + H(+) [RHEA:49288]

Pathway: protein lipoylation via exogenous pathway (protein modification) in Salicibibacter halophilus.
